# Inositol phosphate metabolism - Acinetobacter radioresistens
KEGG pathway arj00562
Organism: Acinetobacter radioresistens (Prokaryotes > Bacteria > other Gammaproteobacteria > Acinetobacter)
Projected from a reference pathway through KEGG orthologs, so not all of it need apply to this organism.
Only part of this genome's gene assignments is listed here.
Class: Metabolism > Carbohydrate metabolism

Reactions
  1D-myo-Inositol 3-phosphate => myo-Inositol. 1D-myo-Inositol 3-phosphate + H2O <=> myo-Inositol + Orthophosphate (R01187, EC 3.1.3.25). Catalysed by myo-inositol-1(or 4)-monophosphatase: DOM24_12850.
  Inositol 1-phosphate => myo-Inositol. Inositol 1-phosphate + H2O <=> myo-Inositol + Orthophosphate (R01185, EC 3.1.3.25). Catalysed by myo-inositol-1(or 4)-monophosphatase: DOM24_12850.
  3-Oxopropanoate => Acetyl-CoA. 3-Oxopropanoate + CoA + NAD+ <=> Acetyl-CoA + CO2 + NADH + H+ (R00705, EC 1.2.1.18, 1.2.1.27). Catalysed by malonate-semialdehyde dehydrogenase (acetylating) / methylmalonate-semialdehyde dehydrogenase: mmsA (DOM24_06760).
  3-Oxopropanoate => Acetyl-CoA. 3-Oxopropanoate + CoA + NADP+ <=> Acetyl-CoA + CO2 + NADPH + H+ (R00706, EC 1.2.1.18). Catalysed by malonate-semialdehyde dehydrogenase (acetylating) / methylmalonate-semialdehyde dehydrogenase: mmsA.
  Glycerone phosphate => D-Glyceraldehyde 3-phosphate. D-Glyceraldehyde 3-phosphate <=> Glycerone phosphate (R01015, EC 5.3.1.1). Catalysed by triosephosphate isomerase (TIM): DOM24_01200.
  myo-Inositol 4-phosphate => myo-Inositol. myo-Inositol 4-phosphate + H2O <=> myo-Inositol + Orthophosphate (R01186, EC 3.1.3.25). Catalysed by myo-inositol-1(or 4)-monophosphatase: DOM24_12850.
